Acetyl-CoA biosynthesis in Micromonospora sediminicola

Class: Metabolic intermediate biosynthesis. Proteins placed by automatic annotation (unreviewed entries).

Sub-pathway: acetyl-CoA from acetate
Step 1 of 2: acetate kinase (EC 2.7.2.1). Genes: ackA (GA0070622_1575, A0A1A9B6S6)
  acetate + ATP = acetyl phosphate + ADP [RHEA:11352]
Step 2 of 2: phosphate acetyltransferase (EC 2.3.1.8). Genes: GA0070622_1576 (A0A1A9B681)
  acetyl-CoA + phosphate = acetyl phosphate + CoA [RHEA:19521]
